Gut microbiome atlas model msp_0723: Arginine and proline metabolism
Organism: unclassified Clostridiales 5 (metagenomic species pangenome msp_0723)
25 reactions.
The model file names no subsystems; reactions are grouped by the subsystem or pathway that their identifiers have in BiGG, VMH, KEGG or MetaCyc, so a group may be only a fragment of its pathway.

1. L-Arginine iminohydrolase (rxn00395), EC 3.5.3.6
   H2O + L-Arginine -> NH3 + Citrulline  (cytosol)

2. L-Arginine,NADPH:oxygen oxidoreductase (nitric-oxide-forming) (rxn14058), EC 1.14.13.39
   3 NADPH + 4 O2 + 2 L-Arginine + 3 H+ <-> 4 H2O + 3 NADP + 2 Citrulline + 2 NO  (cytosol)

3. L-Arginine carboxy-lyase (rxn00405), EC 4.1.1.19
   L-Arginine + H+ -> CO2 + Agmatine  (cytosol)

4. Agmatine amidinohydrolase (rxn00858), EC 3.5.3.11
   H2O + Agmatine -> Urea + Putrescine  (cytosol)

5. N2-Acetyl-L-ornithine amidohydrolase (rxn00469), EC 3.5.1.14, 3.5.1.16
   H2O + N-Acetylornithine -> Acetate + Ornithine  (cytosol)

6. L-Ornithine carboxy-lyase (rxn00470), EC 4.1.1.17
   Ornithine + H+ -> CO2 + Putrescine  (cytosol)

7. Carbamoyl-phosphate:L-ornithine carbamoyltransferase (rxn01019), EC 2.1.3.3
   Ornithine + Carbamoylphosphate -> Phosphate + 2 H+ + Citrulline  (cytosol)

8. N-Carbamoylputrescine amidohydrolase (rxn00853), EC 3.5.1.53
   H2O + 2 H+ + N-Carbamoylputrescine -> CO2 + NH3 + Putrescine  (cytosol)

9. L-Proline:NAD+ 5-oxidoreductase (rxn00929), EC 1.5.1.2
   NAD + L-Proline <-> NADH + H+ + 1-Pyrroline-5-carboxylate  (cytosol)

10. L-Proline:NADP+ 5-oxidoreductase (rxn00931), EC 1.5.1.2
   NADP + L-Proline <-> NADPH + H+ + 1-Pyrroline-5-carboxylate  (cytosol)

11. Creatinine amidohydrolase (rxn01374), EC 3.5.2.10
   H2O + Creatinine -> Creatine  (cytosol)

12. 4-Aminobutyraldehyde:NAD+ oxidoreductase (rxn01459), EC 1.2.1.3
   H2O + NADP + 4-Aminobutanal -> NADPH + 2 H+ + GABA  (cytosol)

13. N2-Acetyl-L-ornithine:2-oxoglutarate aminotransferase (rxn01637), EC 2.6.1.11
   2-Oxoglutarate + N-Acetylornithine <-> L-Glutamate + 2-Acetamido-5-oxopentanoate  (cytosol)

14. ATP:L-glutamate 5-phosphotransferase (rxn00179), EC 2.7.2.11
   ATP + L-Glutamate + H+ <-> ADP + L-Glutamyl 5-phosphate  (cytosol)

15. L-Glutamate-5-semialdehyde:NADP+ 5-oxidoreductase (phosphorylationg) (rxn02373), EC 1.2.1.41
   NADP + Phosphate + L-Glutamate5-semialdehyde <-> NADPH + L-Glutamyl 5-phosphate  (cytosol)

16. Acetyl-CoA:L-glutamate N-acetyltransferase (rxn00192), EC 2.3.1.1
   Acetyl-CoA + L-Glutamate -> CoA + H+ + N-Acetyl-L-glutamate  (cytosol)

17. ATP:N-acetyl-L-glutamate 5-phosphotransferase (rxn01917), EC 2.7.2.8
   ATP + H+ + N-Acetyl-L-glutamate <-> ADP + n-acetylglutamyl-phosphate  (cytosol)

18. N-Acetyl-L-glutamate-5-semialdehyde:NADP+ 5-oxidoreductase (rxn02465), EC 1.2.1.38
   NADP + Phosphate + 2-Acetamido-5-oxopentanoate <-> NADPH + n-acetylglutamyl-phosphate  (cytosol)

19. 4-aminobutanal:NAD+ 1-oxidoreductase (rxn01851), EC 1.2.1.19, 1.2.1.3
   H2O + NAD + 4-Aminobutanal -> NADH + 2 H+ + GABA  (cytosol)

20. 4-Guanidinobutanamide amidohydrolase (rxn02275), EC 3.5.1.4
   H2O + 4-Guanidinobutanamide -> NH3 + 4-Guanidinobutanoate  (cytosol)

21. trans-4-Hydroxy-L-proline:NAD+ 5-oxidoreductase (rxn02356), EC 1.5.1.2, 1.5.1.12
   NAD + trans-4-Hydroxy-L-proline <-> NADH + H+ + 3-Hydroxy-L-1-pyrroline-5-carboxylate  (cytosol)

22. trans-4-Hydroxy-L-proline:NADP+ 5-oxidoreductase (rxn02358), EC 1.5.1.2, 1.5.1.12
   NADP + trans-4-Hydroxy-L-proline <-> NADPH + H+ + 3-Hydroxy-L-1-pyrroline-5-carboxylate  (cytosol)

23. N4-Acetylaminobutanal:NAD+ oxidoreductase (rxn03423), EC 1.2.1.3
   H2O + NAD + N4-Acetylaminobutanal -> NADH + 2 H+ + 4-Acetamidobutanoate  (cytosol)

24. carbamoyl-phosphate:N2-acetyl-L-ornithine carbamoyltransferase (rxn05012), EC 2.1.3.9
   Carbamoylphosphate + N-Acetylornithine -> Phosphate + 2 H+ + N-Acetyl-L-citrulline  (cytosol)

25. L-arginine:pyruvate aminotransferase (rxn11731), EC 2.6.1.84
   Pyruvate + L-Arginine <-> L-Alanine + 2-Oxo-5-guanidinopentanoate  (cytosol)